MapMan bin: Protein homeostasis > proteolysis > serine-type peptidase activities > chloroplast Clp-type protease complex > adaptor component ClpF
Species: Dioscorea dumetorum
Database: MapMan bin assignment (PLAZA 5.0)
Identifier: 19.4.2.9.7
Parent bin: Protein homeostasis > proteolysis > serine-type peptidase activities > chloroplast Clp-type protease complex

Genes assigned to this bin (2):
- DDU095G0011
- DDU565G0254
